A KEGG organism pathway
Organism: Undibacterium sp. KW1 (Prokaryotes > Bacteria > Betaproteobacteria > Undibacterium)
Projected from a reference pathway through KEGG orthologs, so not all of it need apply to this organism.
Only part of this genome's gene assignments is listed here.

Reaction sequence 1
Step 1: L-Glutamate => L-Glutamyl 5-phosphate. ATP + L-Glutamate <=> ADP + L-Glutamyl 5-phosphate (R00239, EC 2.7.2.11). Catalysed by glutamate 5-kinase: proB (UNDKW_0838).
Step 2: L-Glutamyl 5-phosphate => L-Glutamate 5-semialdehyde. L-Glutamate 5-semialdehyde + Orthophosphate + NADP+ <=> L-Glutamyl 5-phosphate + NADPH + H+ (R03313, EC 1.2.1.41). Catalysed by glutamate-5-semialdehyde dehydrogenase: proA (UNDKW_0895).
Step 3: L-Glutamate 5-semialdehyde <=> (S)-1-Pyrroline-5-carboxylate. L-Glutamate 5-semialdehyde <=> (S)-1-Pyrroline-5-carboxylate + H2O (R03314). Non-enzymatic.
Step 4: (S)-1-Pyrroline-5-carboxylate <=> L-Proline. L-Proline + NADP+ <=> (S)-1-Pyrroline-5-carboxylate + NADPH + H+ (R01251, EC 1.5.1.2). Catalysed by pyrroline-5-carboxylate reductase: proC (UNDKW_0924).

Reaction sequence 2
Step 1: L-Proline => (S)-1-Pyrroline-5-carboxylate. L-Proline + Quinone <=> (S)-1-Pyrroline-5-carboxylate + Hydroquinone (R01253, EC 1.5.5.2). Catalysed by RHH-type transcriptional regulator, proline utilization regulon repressor / proline dehydrogenase / delta 1-pyrroline-5-carboxylate dehydrogenase: putA (UNDKW_5565).
Step 2: (S)-1-Pyrroline-5-carboxylate <=> L-Glutamate 5-semialdehyde. L-Glutamate 5-semialdehyde <=> (S)-1-Pyrroline-5-carboxylate + H2O (R03314). Non-enzymatic.
Step 3: L-Glutamate 5-semialdehyde => L-Glutamate. L-Glutamate 5-semialdehyde + NADP+ + H2O <=> L-Glutamate + NADPH + H+ (R13148, EC 1.2.1.88). Catalysed by RHH-type transcriptional regulator, proline utilization regulon repressor / proline dehydrogenase / delta 1-pyrroline-5-carboxylate dehydrogenase: putA.

Reaction sequence 3 (genes listed for only part of it)
Step 1: L-Arginine => Agmatine. L-Arginine <=> Agmatine + CO2 (R00566, EC 4.1.1.19). Catalysed by arginine decarboxylase: UNDKW_2658.
Step 2: Agmatine => Putrescine. Reaction R01157.
Step 3: New starting compound: S-Adenosyl-L-methionine => S-Adenosylmethioninamine. Reaction R00178.
Step 4: S-Adenosylmethioninamine + Putrescine => Spermidine. S-Adenosylmethioninamine + Putrescine <=> 5'-Methylthioadenosine + Spermidine (R01920, EC 2.5.1.16). Catalysed by spermidine synthase: UNDKW_1815, UNDKW_3071, UNDKW_3327.

Further reactions
* (S)-1-Pyrroline-5-carboxylate <=> L-Proline. L-Proline + NAD+ <=> (S)-1-Pyrroline-5-carboxylate + NADH + H+ (R01248, EC 1.5.1.2). Catalysed by pyrroline-5-carboxylate reductase: proC.
* L-Arginine => L-Ornithine. L-Arginine + H2O <=> L-Ornithine + Urea (R00551, EC 3.5.3.1). Catalysed by arginase: UNDKW_0987, UNDKW_2556.
* 4-Guanidinobutanamide => 4-Guanidinobutanoate. 4-Guanidinobutanamide + H2O <=> 4-Guanidinobutanoate + Ammonia (R03180, EC 3.5.1.4). Catalysed by amidase: gatAX (UNDKW_5722).
* Creatinine <=> Creatine. Creatinine + H2O <=> Creatine (R01884, EC 3.5.2.10). Catalysed by creatinine amidohydrolase: UNDKW_0595.
* Creatinine => N-Methylhydantoin. Creatinine + H2O <=> N-Methylhydantoin + Ammonia (R02922, EC 3.5.4.21). Catalysed by cytosine/creatinine deaminase: UNDKW_0864.
* L-Glutamate 5-semialdehyde => L-Glutamate. L-Glutamate 5-semialdehyde + NAD+ + H2O <=> L-Glutamate + NADH + H+ (R00245, EC 1.2.1.88). Catalysed by RHH-type transcriptional regulator, proline utilization regulon repressor / proline dehydrogenase / delta 1-pyrroline-5-carboxylate dehydrogenase: putA.
* (S)-1-Pyrroline-5-carboxylate => L-Glutamate. (S)-1-Pyrroline-5-carboxylate + NAD+ + 2 H2O <=> L-Glutamate + NADH + H+ (R00707, EC 1.2.1.88). Catalysed by RHH-type transcriptional regulator, proline utilization regulon repressor / proline dehydrogenase / delta 1-pyrroline-5-carboxylate dehydrogenase: putA.
* L-1-Pyrroline-3-hydroxy-5-carboxylate => Hydroxyproline. Hydroxyproline + NAD+ <=> L-1-Pyrroline-3-hydroxy-5-carboxylate + NADH + H+ (R03291, EC 1.5.1.2). Catalysed by pyrroline-5-carboxylate reductase: proC.
* L-1-Pyrroline-3-hydroxy-5-carboxylate => Hydroxyproline. Hydroxyproline + NADP+ <=> L-1-Pyrroline-3-hydroxy-5-carboxylate + NADPH + H+ (R03293, EC 1.5.1.2). Catalysed by pyrroline-5-carboxylate reductase: proC.
* L-4-Hydroxyglutamate semialdehyde => L-erythro-4-Hydroxyglutamate. L-erythro-4-Hydroxyglutamate + NADH + H+ <=> L-4-Hydroxyglutamate semialdehyde + NAD+ + H2O (R05051, EC 1.2.1.88). Catalysed by RHH-type transcriptional regulator, proline utilization regulon repressor / proline dehydrogenase / delta 1-pyrroline-5-carboxylate dehydrogenase: putA.
* L-erythro-4-Hydroxyglutamate => (4R)-4-Hydroxy-2-oxoglutarate. D-Aspartate + (4R)-4-Hydroxy-2-oxoglutarate <=> Oxaloacetate + L-erythro-4-Hydroxyglutamate (R05053, EC 2.6.1.21). Catalysed by D-alanine transaminase: UNDKW_0446.
* L-1-Pyrroline-3-hydroxy-5-carboxylate => L-erythro-4-Hydroxyglutamate. L-1-Pyrroline-3-hydroxy-5-carboxylate + NAD+ + 2 H2O <=> L-erythro-4-Hydroxyglutamate + NADH + H+ (R04444, EC 1.2.1.88). Catalysed by RHH-type transcriptional regulator, proline utilization regulon repressor / proline dehydrogenase / delta 1-pyrroline-5-carboxylate dehydrogenase: putA.
* L-1-Pyrroline-3-hydroxy-5-carboxylate => L-erythro-4-Hydroxyglutamate. L-1-Pyrroline-3-hydroxy-5-carboxylate + NADP+ + 2 H2O <=> L-erythro-4-Hydroxyglutamate + NADPH + H+ (R04445, EC 1.2.1.88). Catalysed by RHH-type transcriptional regulator, proline utilization regulon repressor / proline dehydrogenase / delta 1-pyrroline-5-carboxylate dehydrogenase: putA.
* L-Ornithine <=> L-Proline. L-Ornithine <=> L-Proline + Ammonia (R00671, EC 4.3.1.12). Catalysed by ornithine cyclodeaminase: arcB (UNDKW_0988).
* Peptide => L-Proline. Peptide + H2O <=> L-Proline + Peptide (R00135, EC 3.4.11.5). Catalysed by proline iminopeptidase: UNDKW_2139.

Name of this pathway: Arginine and proline metabolism - Undibacterium sp. KW1
KEGG pathway und00330
Class: Metabolism > Amino acid metabolism

Modules complete in this genome
* Proline biosynthesis, glutamate => proline (M00015)
* Proline degradation, proline => glutamate (M00970)
